AGORA2 Leminorella grimontii ATCC 33999: genome-scale metabolic model of Leminorella grimontii ATCC 33999 (version 2.01)
AGORA2 reconstructs the metabolism of human-associated microbes: drafts from KBase/ModelSEED refined with the DEMETER pipeline (Heinken et al. 2023, PMID 36658342).

The model has 1541 reactions, 1359 metabolites and 760 genes. Metabolites by compartment: cytoplasm 1077, extracellular 141, periplasm 141.
Reactions are grouped by the subsystem they have in other AGORA2 strains.

Subsystems (reactions, genes):
- Transport, periplasmatic: 299, 0
- Glycerophospholipid metabolism: 191, 33
- Exchange/demand reaction: 153, 100
- Fatty acid synthesis: 120, 15
- Nucleotide interconversion: 58, 41
- Cell wall biosynthesis: 36, 27
- Glycolysis/gluconeogenesis: 30, 36
- Lipopolysaccharide biosynthesis: 30, 24
- Pentose phosphate pathway: 27, 38
- Folate metabolism: 27, 22
- Arginine and proline metabolism: 25, 26
- Valine, leucine, and isoleucine metabolism: 25, 25
- Methionine and cysteine metabolism: 24, 20
- Ubiquinone and other terpenoid-quinone biosynthesis: 22, 19
- Respiration: 21, 24
- Citric acid cycle: 19, 26
- Pyruvate metabolism: 19, 26
- Peptide metabolism: 18, 6
- Glycine, serine, alanine, and threonine metabolism: 17, 33
- Vitamin B12 metabolism: 16, 10
- Pentose and glucuronate interconversions: 15, 21
- Histidine metabolism: 15, 19
- CoA synthesis: 13, 11
- Tryptophan metabolism: 13, 15
- Terpenoid backbone biosynthesis: 13, 7
- NAD metabolism: 13, 11
- Vitamin B6 metabolism: 12, 14
- Vitamin B2 metabolism: 12, 10
- Glyoxylate and dicarboxylate metabolism: 12, 18
- Purine synthesis: 11, 13
- Aminosugar metabolism: 11, 12
- Phenylalanine metabolism: 11, 15
- Purine catabolism: 10, 9
- Fatty acid oxidation: 10, 9
- Lysine metabolism: 10, 15
- Alanine and aspartate metabolism: 10, 16
- Pyrimidine synthesis: 10, 17
- Propanoate metabolism: 9, 14
- Pyrimidine catabolism: 9, 8
- Galactose metabolism: 9, 12
- Glutathione metabolism: 8, 11
- Thiamine metabolism: 8, 9
- Starch and sucrose metabolism: 8, 5
- Fructose and mannose metabolism: 8, 11
- Heme synthesis: 8, 7
- Tyrosine metabolism: 7, 14
- Butanoate metabolism: 7, 13
- Urea cycle: 7, 7
- Ascorbate and aldarate metabolism: 6, 7
- Biotin metabolism: 6, 9
- Glutamate metabolism: 5, 8
- Sulfur metabolism: 5, 7
- Unassigned: 5, 6
- Nucleotide salvage pathway: 4, 4
- Benzoate degradation: 3, 3
- Others: 3, 3
- Cholesterol metabolism: 3, 2
- Inositol phosphate metabolism: 3, 1
- Nitrogen metabolism: 3, 2
- ROS detoxification: 3, 5
- Aminobenzoate degradation: 2, 2
- Beta-alanine metabolism: 2, 3
- Nucleotide sugar metabolism: 2, 3
- tRNA Charging: 2, 2
- Miscellaneous: 2, 3
- Drug metabolism: 2, 0
- Selenoamino acid metabolism: 2, 2
- Methane metabolism: 1, 1
- Tetrahydrobiopterin metabolism: 1, 4
- Biosynthesis of siderophore group nonribosomal peptides: 1, 1
- Squalene and cholesterol synthesis: 1, 1
- Oxidative phosphorylation: 1, 1
- Vitamin A metabolism: 1, 5
- Lipoate metabolism: 1, 2
- Carbon fixation in photosynthetic organisms: 1, 1
- Naphthalene degradation: 1, 8
- CoA catabolism: 1, 1
- Bile acid synthesis: 1, 5
- Reactions with no subsystem: 1, 0

Biomass reaction biomass380: 0.0030965 10-Formyltetrahydrofolate + 0.0030965 2-Demethylmenaquinone 8 + 0.0030965 5-Methyltetrahydrofolate + 0.0030965 acyl carrier protein + 0.025011 Peptidoglycan polymer (n subunits) + 0.0030965 Adenosylcobalamin + 0.42793 L-alanine + 0.0030965 S-Adenosyl-L-methionine + 0.2467 L-arginine + 0.20083 L-asparagine + 0.20083 L-aspartate + 40.1102 ATP + 0.0030965 calcium(2+) + 0.0030965 Chloride + 0.010648 cardiolipin (tetraoctadecanoyl, n-C18:0) + 0.010648 cardiolipin (14-methyl-hexadecanoyl, anteiso-C17) + 0.010648 cardiolipin (15-methyl-hexadecanoyl, iso-C17) + 0.0030965 Coenzyme A + 0.0030965 Co2+ + 0.025011 core oligosaccharide lipid A + 0.084104 CTP + 0.0030965 Cu2+ + 0.076146 L-cysteine + 0.014782 dATP + 0.017258 dCTP + 0.017258 dGTP + DNA replication + 0.02504 dTDP-L-rhamnose + 0.014782 dTTP + 0.0030965 Flavin adenine dinucleotide oxidized + 0.0030965 Fe2+ + 0.0030965 Fe3+ + 0.21909 L-glutamine + 0.21909 L-glutamate + 0.50987 Glycine + 0.0030965 Reduced glutathione + 0.13541 GTP + 35.5403 Water + 0.079264 L-histidine + 0.2418 L-isoleucine + 0.0030965 potassium + 0.02504 KDO(2)-lipid IV(A) with laurate + 0.37539 L-leucine + 0.28544 L-lysine + 0.1278 L-methionine + 0.0030965 magnesium + 0.0030965 Mn2+ + 0.0030965 Menaquinone 8 + 0.0030965 Nicotinamide adenine dinucleotide + 0.0030965 Nicotinamide adenine dinucleotide phosphate + 0.010648 phosphatidylethanolamine (dioctadecanoyl, n-C18:0) + 0.010648 Phosphatidylethanolamine (14-methyl-hexadecanoyl, anteiso-C17) + 0.010648 Phosphatidylethanolamine (15-methyl-hexadecanoyl, iso-C17) + 0.010648 Phosphatidylglycerol (dioctadecanoyl, n-C18:0) + 0.010648 Phosphatidylglycerol (14-methyl-hexadecanoyl, anteiso-C17) + 0.010648 Phosphatidylglycerol (15-methyl-hexadecanoyl, iso-C17) + 0.15452 L-phenylalanine + 0.0030965 Protoheme + 0.18435 L-proline + Protein biosynthesis + 0.0030965 Putrescine + 0.0030965 Pyridoxal 5-phosphate + 0.0030965 Ubiquinone-8 + 0.0030965 Riboflavin + RNA transcription + 0.17946 L-serine + 0.0030965 Siroheme + 0.0030965 sulfate + 0.0030965 Spermidine + 0.0030965 5,6,7,8-Tetrahydrofolate + 0.0030965 Thiamine diphosphate + 0.21107 L-threonine + 0.047202 L-tryptophan + 0.12068 L-tyrosine + 0.025011 Undecaprenyl diphosphate + 0.090832 UTP + 0.35223 L-valine + 0.0030965 Zinc => 0.025011 Peptidoglycan polymer (n-1 subunits) + 40 ADP + 0.0030965 apoprotein + Produced biomass + 0.0030965 Cobinamide + 0.0030965 5,6-Dimethylbenzimidazole + 40 proton + 39.9969 hydrogenphosphate + 0.4846 Diphosphate